Organism: Actinacidiphila reveromycinica. Proteins placed by automatic annotation (unreviewed entries).

Sub-pathway: heme O from protoheme
Step 1 of 1: heme o synthase (EC 2.5.1.141). Genes: ctaB (RVR_2027, A0A7U3UQ49)
  heme b + (2E,6E)-farnesyl diphosphate + H2O = Fe(II)-heme o + diphosphate [RHEA:28070]

Pathway: heme O biosynthesis (porphyrin-containing compound metabolism) in Actinacidiphila reveromycinica.
